Protoporphyrin-IX biosynthesis in Kitasatospora cheerisanensis KCTC 2395

Class: Porphyrin-containing compound metabolism. Proteins placed by automatic annotation (unreviewed entries).

Sub-pathway: 5-aminolevulinate from L-glutamyl-tRNA(Glu)
Step 1 of 2: glutamyl-tRNA reductase (EC 1.2.1.70). Genes: hemA (KCH_34400, A0A066YTN6)
  (S)-4-amino-5-oxopentanoate + tRNA(Glu) + NADP(+) = L-glutamyl-tRNA(Glu) + NADPH + H(+) [RHEA:12344]
Step 2 of 2: glutamate-1-semialdehyde 2,1-aminomutase (EC 5.4.3.8). Genes: hemL (KCH_34110, A0A066YY21)
  (S)-4-amino-5-oxopentanoate = 5-aminolevulinate [RHEA:14265]

Sub-pathway: 5-aminolevulinate from glycine
Step 1 of 1: 5-aminolevulinate synthase (EC 2.3.1.37). Genes: KCH_45110 (A0A066YRJ6)
  succinyl-CoA + glycine + H(+) = 5-aminolevulinate + CO2 + CoA [RHEA:12921]

Sub-pathway: coproporphyrinogen-III from 5-aminolevulinate
Step 1 of 4: porphobilinogen synthase (EC 4.2.1.24). Genes: KCH_34370 (A0A066Z413)
  2 5-aminolevulinate = porphobilinogen + 2 H2O + H(+) [RHEA:24064]
Step 4 of 4: uroporphyrinogen decarboxylase (EC 4.1.1.37). Genes: hemE (KCH_55440, A0A066YRL2)
  uroporphyrinogen III + 4 H(+) = coproporphyrinogen III + 4 CO2 [RHEA:19865]
